# Biosynthesis of various other secondary metabolites - Acinetobacter seifertii
KEGG pathway asei00997
Organism: Acinetobacter seifertii (Prokaryotes > Bacteria > other Gammaproteobacteria > Acinetobacter)
The steps and any description are KEGG's general ones. This genome's genes are matched to them by orthology.
Class: Metabolism > Biosynthesis of other secondary metabolites

Reactions
O-Phospho-L-serine => N-[(2S)-2-Amino-2-carboxyethyl]-L-glutamate. O-Phospho-L-serine + L-Glutamate <=> N-[(2S)-2-Amino-2-carboxyethyl]-L-glutamate + Orthophosphate (R11705, EC 2.5.1.140). Catalysed by N-(2-amino-2-carboxyethyl)-L-glutamate synthase: sbnA (I8T81_07370).
N-[(2S)-2-Amino-2-carboxyethyl]-L-glutamate => L-2,3-Diaminopropanoate. N-[(2S)-2-Amino-2-carboxyethyl]-L-glutamate + NAD+ + H2O <=> 2-Oxoglutarate + L-2,3-Diaminopropanoate + NADH + H+ (R11655, EC 1.5.1.51). Catalysed by N-[(2S)-2-amino-2-carboxyethyl]-L-glutamate dehydrogenase: sbnB (I8T81_07365).
2-[(L-Alanin-3-ylcarbamoyl)methyl]-3-(2-aminoethylcarbamoyl)-2-hydroxypropanoate => Staphyloferrin B. ATP + 2-[(L-Alanin-3-ylcarbamoyl)methyl]-3-(2-aminoethylcarbamoyl)-2-hydroxypropanoate + 2-Oxoglutarate <=> AMP + Diphosphate + Staphyloferrin B (R12312, EC 6.3.2.56). Catalysed by staphyloferrin B/achromobactin synthase: I8T81_07360.
